DUMP biosynthesis in Oryza rufipogon

Class: Pyrimidine metabolism. Proteins placed by automatic annotation (unreviewed entries).

Sub-pathway: dUMP from dCTP (dUTP route)
Step 2 of 2: dUTP diphosphatase (EC 3.6.1.23). Genes: ORUFI03G30040 (A0A0E0NZB5)
  dUTP + H2O = dUMP + diphosphate + H(+) [RHEA:10248]
